Carnitine metabolism in Pseudomonas saponiphila

Class: Amine and polyamine metabolism. Proteins placed by automatic annotation (unreviewed entries).

Member: carnitine 3-dehydrogenase (EC 1.1.1.108). Genes: SAMN05216178_0251 (A0A1H4JAU6)
  carnitine + NAD(+) = 3-dehydrocarnitine + NADH + H(+) [RHEA:19265]
